Glycolysis/gluconeogenesis in Fusobacterium nucleatum subsp polymorphum ATCC 10953
Subsystem of AGORA2 Fusobacterium nucleatum subsp polymorphum ATCC 10953, a genome-scale metabolic model of Fusobacterium nucleatum subsp polymorphum ATCC 10953, version 2.01. It holds 30 reactions and 39 genes.

1. alcohol dehydrogenase (ethanol), EC 1.1.1.1, 1.1.1.71
   Ethanol + NAD+ <=> Acetaldehyde + H+ + NADH  (cytosol)
   Genes: FNP_RS11090 or FNP_RS11090

2. Aldehyde Dehydrogenase (Acetaldehyde, NAD), EC 1.2.1.3, 1.2.1.5
   Acetaldehyde + H2O + NAD+ => Acetate + 2 H+ + NADH  (cytosol)
   Genes: AT688_RS02615 [WP_005894458.1] or AT688_RS09085 [WP_005898308.1]

3. Acetyl Coenzyme A Synthetase, EC 6.2.1.1
   Acetate + ATP + CoA => Acetyl-CoA + AMP + Diphosphate  (cytosol)

4. Enolase, EC 4.2.1.11
   D-Glycerate 2-phosphate <=> H2O + Phosphoenolpyruvate  (cytosol)
   Genes: 393480.8.825_3.peg

5. Pyruvate Kinase, EC 2.7.1.40
   ADP + H+ + Phosphoenolpyruvate => ATP + Pyruvate  (cytosol)
   Genes: 393480.8.826_36.peg

6. L-Lactate Dehydrogenase, EC 1.1.1.27
   L-lactate + NAD+ <=> H+ + NADH + Pyruvate  (cytosol)
   Genes: (AT688_RS05050 [WP_005896434.1] or FNP_RS06725) or (AT688_RS05050 [WP_005896434.1] or FNP_RS06725)

7. Pyruvate,phosphate dikinase., EC 2.7.9.1
   ATP + phosphate + Pyruvate => AMP + H+ + Phosphoenolpyruvate + Diphosphate  (cytosol)
   Genes: FNP_RS02695 or ppdK [WP_005897994.1] or AT688_RS01690 [WP_005897449.1]

8. phosphoenolpyruvate synthase, EC 2.7.9.2
   ATP + H2O + Pyruvate => AMP + 2 H+ + Phosphoenolpyruvate + phosphate  (cytosol)
   Genes: FNP_RS04340

9. fructose-1-phosphate kinase, EC 2.7.1.56
   ATP + D-Fructose 1-phosphate => ADP + D-Fructose 1,6-bisphosphate + H+  (cytosol)
   Genes: (unknown gene and (pfkB [WP_005898202.1] or FNP_RS01945)) or (FNP_RS09590 or AT688_RS00075 [WP_005895107.1])

10. Fructose-Bisphosphate Aldolase, EC 4.1.2.13
   D-Fructose 1,6-bisphosphate <=> Dihydroxyacetone phosphate + Glyceraldehyde 3-phosphate  (cytosol)
   Genes: 393480.8.2344_4.peg

11. Triose-Phosphate Isomerase, EC 5.3.1.1
   Dihydroxyacetone phosphate <=> Glyceraldehyde 3-phosphate  (cytosol)
   Genes: 393480.8.1612_45.peg

12. Glyceraldehyde-3-Phosphate Dehydrogenase, EC 1.2.1.12, 1.2.1.59
   Glyceraldehyde 3-phosphate + NAD+ + phosphate <=> 3-Phospho-D-glyceroyl phosphate + H+ + NADH  (cytosol)
   Genes: 393480.8.920_11.peg

13. Diphosphoglyceromutase, EC 5.4.2.4
   3-Phospho-D-glyceroyl phosphate <=> 2,3-bisphosphonato-D-glycerate(5-) + H+  (cytosol)
   Genes: FNP_RS00890

14. D-Glyceraldehyde-3-phosphate:NADP+ oxidoreductase(phosphorylating), EC 1.2.1.13, 1.2.1.59
   Glyceraldehyde 3-phosphate + NADP+ + phosphate <=> 3-Phospho-D-glyceroyl phosphate + H+ + NADPH  (cytosol)
   Genes: 393480.8.1336_12.peg

15. Phosphoglycerate Kinase, EC 2.7.2.3
   3-Phospho-D-glycerate + ATP <=> 3-Phospho-D-glyceroyl phosphate + ADP  (cytosol)
   Genes: 393480.8.921_30.peg

16. Fructose-Bisphosphatase, EC 3.1.3.11
   D-Fructose 1,6-bisphosphate + H2O => D-Fructose 6-phosphate + phosphate  (cytosol)
   Genes: 393480.8.1107_9.peg or 393480.8.276_10.peg

17. beta-D-Glucose 6-phosphate ketol-isomerase, EC 5.3.1.9
   beta-D-glucose 6-phosphate <=> D-Fructose 6-phosphate  (cytosol)
   Genes: FNP_RS09855 or AT688_RS00345 [WP_005894958.1]

18. Phosphofructokinase, EC 2.7.1.11
   ATP + D-Fructose 6-phosphate => ADP + D-Fructose 1,6-bisphosphate + H+  (cytosol)
   Genes: 393480.8.1576_22.peg

19. Glucose-6-Phosphate Isomerase, EC 5.3.1.9
   D-Glucose 6-phosphate <=> D-Fructose 6-phosphate  (cytosol)
   Genes: 393480.8.1928_27.peg

20. aldose 1-epimerase (glucose), reversible, EC 5.1.3.3
   beta D-glucose <=> D-glucose  (cytosol)
   Genes: FNP_RS04450

21. Hexokinase (D-Glucose:ATP), EC 2.7.1.1, 2.7.1.2
   ATP + D-glucose => ADP + D-Glucose 6-phosphate + H+  (cytosol)
   Genes: AT688_RS05075 [WP_005896444.1]

22. alpha-D-Glucose 6-phosphate ketol-isomerase, EC 5.3.1.9
   D-Glucose 6-phosphate <=> beta-D-glucose 6-phosphate  (cytosol)
   Genes: FNP_RS09855 or AT688_RS00345 [WP_005894958.1]

23. Phosphoglucomutase, EC 5.4.2.2, 5.4.2.5, 5.4.2.8
   D-Glucose 1-phosphate <=> D-Glucose 6-phosphate  (cytosol)
   Genes: FNP_RS00890 or AT688_RS08340 [WP_005898533.1]

24. glucose-1-phosphate adenylyltransferase, EC 2.7.7.27
   ATP + D-Glucose 1-phosphate + H+ => ADP alpha-D-glucoside(2-) + Diphosphate  (cytosol)
   Genes: FNP_RS02440 and (FNP_RS02435 or AT688_RS06750 [WP_005898059.1])

25. ATPD-glucose 6-phosphotransferase, EC 2.7.1.1
   ATP + beta D-glucose => ADP + beta-D-glucose 6-phosphate + H+  (cytosol)
   Genes: AT688_RS05075 [WP_005896444.1]

26. pyruvate dehydrogenase (dihydrolipoamide dehydrogenase), EC 1.8.1.4
   dihydrolipoamide + NAD+ => H+ + lipoamide + NADH  (cytosol)
   Genes: FNP_RS02605

27. Phosphofructokinase, EC 2.7.1.11
   ATP + D-Tagatose 6-phosphate => ADP + H+ + D-Tagatose 1,6-biphosphate  (cytosol)
   Genes: ((pfkB [WP_005898202.1] or FNP_RS01945) and unknown gene) or (pfkA [WP_005898644.1] or FNP_RS00495) or ispE [WP_005895350.1] or (FNP_RS09590 or AT688_RS00075 [WP_005895107.1])

28. Phosphoglycerate Mutase, EC 5.4.2.1, 5.4.2.11, 5.4.2.12
   D-Glycerate 2-phosphate <=> 3-Phospho-D-glycerate  (cytosol)
   Genes: 393480.8.1017_33.peg

29. D-Glycerate-3-phosphate phosphohydrolase
   3-Phospho-D-glycerate + H2O => D-glycerate + phosphate  (cytosol)
   Genes: AT688_RS11665 [WP_005895242.1]

30. D-Glyceraldehyde:NAD+ Oxidoreductase Ec:1.2.1.3
   D-Glyceraldehyde + H2O + NAD+ <=> D-glycerate + 2 H+ + NADH  (cytosol)
   Genes: AT688_RS02615 [WP_005894458.1] or AT688_RS09085 [WP_005898308.1]